Ethanolamine degradation in Sphaerotilus mobilis

Class: Amine and polyamine degradation. Proteins placed by automatic annotation (unreviewed entries).

Member: ethanolamine ammonia-lyase (EC 4.3.1.7). Genes: eutC (EV685_3900, A0A4Q7L8V0), eutB (EV685_3901, A0A4Q7L8V2)
  ethanolamine = acetaldehyde + NH4(+) [RHEA:15313]
